Fluorobenzoate degradation - Methylomonas montana
KEGG pathway mmot00364
Organism: Methylomonas montana (Prokaryotes > Bacteria > other Gammaproteobacteria > Methylomonas)
Derived from the reference map by orthology, which does not show that the pathway is active here.
Class: Metabolism > Xenobiotics biodegradation and metabolism

Reactions:
  5-Fluoromuconolactone => 2-Maleylacetate. 5-Fluoromuconolactone + H2O <=> 2-Maleylacetate + Hydrofluoric acid (R08120, EC 3.1.1.45). Catalysed by carboxymethylenebutenolidase: QZJ86_13450.
  4-Fluoromuconolactone => 2-Maleylacetate. 4-Fluoromuconolactone + H2O <=> 2-Maleylacetate + Hydrofluoric acid (R08121, EC 3.1.1.45). Catalysed by carboxymethylenebutenolidase: QZJ86_13450.
